Organism: Panicum hallii var. hallii ("HAL2")

Inferred computationally, by protein orthology, from the curated rice pathway; names of forms and residue numbers follow that pathway's proteins.

Steps in order:

(1) pantoyl lactone+beta-alanine->pantothenate
Equation: pantoyl lactone + b-Ala → PanK
Location: cytosol
Catalysed by: Homologues of pantoate--beta-alanine ligase (LOC_OS03G63490.1), pantoate-beta-alanine ligase activity (EC 6.3.2.1)
Where:
  pantoyl lactone = (R)-pantolactone
  b-Ala = beta-alanine zwitterion
  PanK = (R)-pantothenate
  Homologues of pantoate--beta-alanine ligase (LOC_OS03G63490.1) = any of GQ55_9G011700, GQ55_9G007900
Followed by: step 2

(2) Pantothenate kinase
Equation: PanK + ATP → ADP + PPanK
Location: cytosol
Catalysed by: Pantothenate kinase.
Where:
  PPanK = (R)-4'-phosphonatopantothenate(3-)
  Pantothenate kinase. = any of GQ55_4G252900, GQ55_2G333900, GQ55_2G313000, GQ55_6G263800
Follows, from another pathway: Pantoate--beta-alanine ligase

Members (6): GQ55_2G313000, GQ55_2G333900, GQ55_4G252900, GQ55_6G263800, GQ55_9G007900, GQ55_9G011700

These steps make up the pathway: Pantothenate and coenzyme A biosynthesis III
Plant Reactome R-PHH-1119394

Part of: Cofactor biosyntheses